1206721.4 (emmamglass/ProbioticsAndWomensHealth): beta-Alanine metabolism
Organism: Nocardia asiatica NBRC 100129
8 reactions and 63 genes.
The model file names no subsystems; reactions are grouped by the subsystem or pathway that their identifiers have in BiGG, VMH, KEGG or MetaCyc, so a group may be only a fragment of its pathway.
Identifiers like noz:DMB37_24755 are KEGG genes, often of other species, which seem to stand in for this genome's matching genes.

reaction | equation | compartment | EC | gene rule | PMID
3-Hydroxypropionyl-CoA hydro-lyase | 3-Hydroxypropanoyl-CoA <=> H2O + Acrylyl-CoA | cytosol | 4.2.1.116, 4.2.1.17 | noz:DMB37_24755 or nfr:ERS450000_03402 or noz:DMB37_23085 or noz:DMB37_11080 or noz:DMB37_08250 or nfa:NFA_5100 or cwo:Cwoe_3837 or noz:DMB37_19370 or ncy:NOCYR_0541 or nfa:NFA_2860 or nod:FOH10_01020 or nfr:ERS450000_03754 or dex:HWD60_13890 or noz:DMB37_27015 or nfr:ERS450000_04545 or ncy:NOCYR_2331 or nno:NONO_c40380 or noz:DMB37_27000 | -
Propanoyl-Coa:(Acceptor) 2,3-Oxidoreductase | Acrylyl-CoA + FADH2 => Propionyl-CoA + FAD | cytosol | 1.3.99.3 | mjl:Mjls_4097 or psee:FRP1_20730 or nno:NONO_c43060 or boz:DBV39_08730 or nfa:NFA_22380 or noz:DMB37_18715 or noz:DMB37_12960 or ncy:NOCYR_3731 or actw:F7P10_09485 or mhd:Marky_0040 or noz:DMB37_21115 or nah:F5544_21005 or nbr:O3I_002490 or nfr:ERS450000_05563 or ncy:NOCYR_2576 or blas:BSY18_1765 or rpa:RPA1710 or rca:Rcas_1889 or rrt:4535765_04848 or nfr:ERS450000_01534 or rha:RHA1_ro10306 or rha:RHA1_ro05756 or bic:LMTR13_05485 or noz:DMB37_38085 or rpa:RPA4798 or fre:Franean1_4497 or hsn:DV733_02990 or lpy:FIV34_05790 or nbr:O3I_030570 or vei:Veis_1810 or rpa:RPA1709 | -
3-aminopropanal:NAD+ oxidoreductase | H2O + NAD + 3-Aminopropanal <=> NADH + 2 H+ + beta-Alanine | cytosol | 1.2.1.-, 1.2.1.19, 1.2.1.3 | sld:T261_0279 or noz:DMB37_00275 or noz:DMB37_26655 or noz:DMB37_19735 or rha:RHA1_ro01724 | -
Pantoate:Beta-Alanine Ligase (Amp-Forming) | Pantoate + ATP + beta-Alanine => PAN + PPi + AMP + 2 H+ | cytosol | 6.3.2.1 | nbr:O3I_002255 | -
3-Aminopropanoate:2-oxoglutarate aminotransferase | 2-Oxoglutarate + beta-Alanine <=> 3-Oxopropanoate + L-Glutamate | cytosol | 2.6.1.19, 2.6.1.55 | nsl:BOX37_12600 or nbr:O3I_026930 | -
3-Oxopropanoate:NAD+ oxidoreductase (decarboxylating, | NAD + CoA + 3-Oxopropanoate <=> NADH + CO2 + Acetyl-CoA | cytosol | 1.2.1.18, 1.2.1.27 | req:REQ_01100 or lcp:LC55x_2899 or noz:DMB37_09350 or noz:DMB37_26990 | -
3-Oxopropanoate:NADP+ oxidoreductase (decarboxylating, | NADP + CoA + 3-Oxopropanoate <=> NADPH + CO2 + Acetyl-CoA | cytosol | 1.2.1.18 | req:REQ_01100 or lcp:LC55x_2899 or noz:DMB37_09350 or noz:DMB37_26990 | -
L-Aspartate 1-Carboxy-Lyase (Beta-Alanine-Forming) | L-Aspartate + H+ => beta-Alanine + CO2 | cytosol | 4.1.1.11, 4.1.1.15 | nbr:O3I_002260 or noz:DMB37_24045 | -